Protein biosynthesis > organelle machinery > translation initiation > initiation factor (IF-2)
Arabidopsis thaliana, MapMan bin assignment (PLAZA 5.0)

Identifier: 17.7.3.3
Parent bin: Protein biosynthesis > organelle machinery > translation initiation

Genes assigned to this bin (2):
- FUG1 (Translation initiation factor 2, small GTP-binding protein)
- AT4G11160 (Translation initiation factor 2, small GTP-binding protein)
